Clusters of the STRING functional association network
Organism: Schizosaccharomyces japonicus yFS275

Autophagosome assembly, and Phosphatidylinositol 3-kinase complex, class III, type II: SJAG_00059, SJAG_00645, SJAG_00114, SJAG_00115, SJAG_01561, SJAG_01783, SJAG_01876, SJAG_01274, SJAG_01283, SJAG_02699, SJAG_02414, SJAG_02441, SJAG_03022, SJAG_03100, SJAG_03136, SJAG_03403, SJAG_03851, SJAG_03976, SJAG_04232, SJAG_04502, SJAG_04552, SJAG_04759, SJAG_04860, SJAG_04963, SJAG_05017, SJAG_06309
Autophagosome assembly: SJAG_00059, SJAG_00645, SJAG_00114, SJAG_01561, SJAG_01783, SJAG_01876, SJAG_01274, SJAG_01283, SJAG_02699, SJAG_02441, SJAG_03100, SJAG_03403, SJAG_03851, SJAG_04232, SJAG_04502, SJAG_04552, SJAG_04860, SJAG_04963, SJAG_05017, SJAG_06309
Autophagosome assembly: SJAG_00059, SJAG_00645, SJAG_01561, SJAG_01783, SJAG_01274, SJAG_01283, SJAG_02441, SJAG_03100, SJAG_03851, SJAG_04232, SJAG_04502, SJAG_04963, SJAG_05017, SJAG_06309
C-terminal protein lipidation: SJAG_00059, SJAG_00645, SJAG_01561, SJAG_04963, SJAG_06309
Atg1/ULK1 kinase complex: SJAG_01274, SJAG_02441, SJAG_03100, SJAG_04232, SJAG_04502, SJAG_05017
Phosphatidylinositol 3-kinase complex, class III, type II: SJAG_00114, SJAG_01876, SJAG_02699, SJAG_03403, SJAG_04552
Mixed, incl. ArfGAP domain superfamily, and dDENN domain: SJAG_00042, SJAG_00467, SJAG_00760, SJAG_01600, SJAG_02080, SJAG_02847, SJAG_02277, SJAG_02323, SJAG_02375, SJAG_03247, SJAG_03488, SJAG_03833, SJAG_04329, SJAG_04724
ArfGAP domain superfamily, and VASt domain: SJAG_00042, SJAG_00467, SJAG_01600, SJAG_02277, SJAG_02375, SJAG_03247, SJAG_04724
Sec7 domain, and Ascospore-type prospore-specific spindle pole body remodeling: SJAG_00216, SJAG_01025, SJAG_01625, SJAG_01958, SJAG_02004, SJAG_02160, SJAG_02248, SJAG_02440, SJAG_02529, SJAG_05309, SJAG_03246, SJAG_04010, SJAG_04922, SJAG_05413
Sec7 domain: SJAG_00216, SJAG_02004, SJAG_02248, SJAG_03246, SJAG_04010
Mon2/Sec7/BIG1-like, HDS, and Serine O-acyltransferase activity: SJAG_01025, SJAG_01625, SJAG_01958, SJAG_02160, SJAG_05413
Telomere cap complex, and Est1/Ebs1-like: SJAG_00939, SJAG_01377, SJAG_01378, SJAG_01670, SJAG_01777, SJAG_01864, SJAG_02194, SJAG_02362, SJAG_03685, SJAG_04245, SJAG_05979
Shelterin complex: SJAG_01378, SJAG_01864, SJAG_02194, SJAG_03685, SJAG_05979
Mixed, incl. Septin, and Cell cycle switching: SJAG_00100, SJAG_00663, SJAG_00667, SJAG_00118, SJAG_00145, SJAG_01769, SJAG_01277, SJAG_01311, SJAG_03019, SJAG_05288, SJAG_03129, SJAG_03212, SJAG_03374, SJAG_03444, SJAG_03688, SJAG_04009, SJAG_04271, SJAG_04375, SJAG_04470
Septin, and Split septin rings: SJAG_00663, SJAG_00667, SJAG_00118, SJAG_01769, SJAG_01277, SJAG_03019, SJAG_03374, SJAG_03444, SJAG_03688, SJAG_04375, SJAG_04470
Septin: SJAG_00663, SJAG_01277, SJAG_03374, SJAG_03688, SJAG_04470
PTW/PP1 phosphatase complex, and Protein phosphatase inhibitor activity: SJAG_02536, SJAG_03272, SJAG_04426, SJAG_04968, SJAG_04999
Cell cycle switching, and Sequence-specific DNA binding, bending: SJAG_00145, SJAG_01311, SJAG_05288, SJAG_04009, SJAG_04271
Mixed, incl. L-methionine salvage from methylthioadenosine, and Eukaryotic translation initiation factor 2B complex: SJAG_00221, ADI1, SJAG_00500, SJAG_00688, SJAG_00690, SJAG_00892, SJAG_01032, SJAG_00169, utr4, SJAG_01576, SJAG_01659, SJAG_01942, mde1, SJAG_02293, SJAG_02307, SJAG_02445, SJAG_02471, SJAG_03142, SJAG_03612, mri1, SJAG_03651, SJAG_03678, SJAG_03788, SJAG_03881, SJAG_03928, SJAG_04348, SJAG_04778, SJAG_04964
L-methionine salvage from methylthioadenosine, and Eukaryotic translation initiation factor 2B complex: ADI1, SJAG_00690, SJAG_00169, utr4, SJAG_01576, SJAG_01659, SJAG_01942, mde1, SJAG_02293, SJAG_02307, SJAG_02445, SJAG_02471, SJAG_03142, mri1, SJAG_03678, SJAG_03788, SJAG_03881, SJAG_04964
Eukaryotic translation initiation factor 2B complex, and Eukaryotic translation initiation factor 2alpha kinase activity: SJAG_00690, SJAG_00169, SJAG_01576, SJAG_01659, SJAG_01942, SJAG_02307, SJAG_02471, SJAG_03142, SJAG_03678, SJAG_03788
Eukaryotic translation initiation factor 2B complex: SJAG_01576, SJAG_01659, SJAG_02307, SJAG_02471, SJAG_03678
L-methionine salvage from methylthioadenosine: ADI1, utr4, mde1, SJAG_02293, SJAG_04964
Mixed, incl. 2OG-Fe(II) oxygenase superfamily, and DNA dealkylation: SJAG_00221, SJAG_00500, SJAG_00892, SJAG_03612, SJAG_03651, SJAG_04778
GPI anchor metabolic process, and N-Glycan biosynthesis: SJAG_00295, SJAG_00334, SJAG_00394, SJAG_00437, SJAG_05189, SJAG_00640, SJAG_00747, SJAG_00771, SJAG_00831, SJAG_00846, SJAG_00924, SJAG_01006, SJAG_01069, SJAG_01389, SJAG_01416, SJAG_01570, SJAG_01950, SJAG_02056, SJAG_02102, SJAG_05219, SJAG_01227, SJAG_02694, SJAG_02776, SJAG_05278, SJAG_02804, SJAG_02903, SJAG_02913, SJAG_02131, SJAG_02488, SJAG_02523, SJAG_03764, SJAG_03056, SJAG_03066, SJAG_03115, SJAG_03149, SJAG_03280, SJAG_03292, ALG13, SJAG_03333, SJAG_03506, SJAG_03535, SJAG_03656, SJAG_03672, SJAG_03878, SJAG_04090, SJAG_04119, SJAG_04127, SJAG_04165, SJAG_05327, SJAG_04231, SJAG_04363, SJAG_04571, ALG14, SJAG_04881, SJAG_04924, SJAG_04952, SJAG_04975, SJAG_05896
N-Glycan biosynthesis, and Alpha-glucosidase activity: SJAG_00334, SJAG_00394, SJAG_00437, SJAG_05189, SJAG_00747, SJAG_00771, SJAG_00831, SJAG_00924, SJAG_01006, SJAG_01069, SJAG_01389, SJAG_01950, SJAG_02056, SJAG_02102, SJAG_05219, SJAG_02694, SJAG_02903, SJAG_02131, SJAG_03764, SJAG_03056, SJAG_03149, SJAG_03280, ALG13, SJAG_03333, SJAG_03535, SJAG_03656, SJAG_04090, SJAG_04127, SJAG_04231, SJAG_04363, SJAG_04571, ALG14, SJAG_04952
N-Glycan biosynthesis: SJAG_00334, SJAG_00394, SJAG_00437, SJAG_00747, SJAG_00831, SJAG_00924, SJAG_01006, SJAG_01069, SJAG_01389, SJAG_01950, SJAG_02056, SJAG_02102, SJAG_05219, SJAG_02903, SJAG_03764, SJAG_03056, SJAG_03149, ALG13, SJAG_03333, SJAG_03656, SJAG_04090, SJAG_04127, SJAG_04231, SJAG_04363, ALG14, SJAG_04952
N-Glycan biosynthesis: SJAG_00334, SJAG_00394, SJAG_00437, SJAG_01006, SJAG_01069, SJAG_01389, SJAG_01950, SJAG_03764, SJAG_03333, SJAG_03656, SJAG_04090, SJAG_04127, SJAG_04363, SJAG_04952
Oligosaccharyltransferase complex: SJAG_01006, SJAG_01069, SJAG_01389, SJAG_03333, SJAG_04127
FAR/SIN/STRIPAK complex: SJAG_00751, SJAG_01790, SJAG_02514, SJAG_03508, SJAG_04455
Oligosaccharide-lipid intermediate biosynthetic process: SJAG_00334, SJAG_00394, SJAG_00437, SJAG_01950, SJAG_03656, SJAG_04952
Dolichol-linked oligosaccharide biosynthetic process, and Dolichol-phosphate-mannose synthase complex: SJAG_00747, SJAG_00831, SJAG_00924, SJAG_02056, SJAG_02102, SJAG_05219, SJAG_02903, SJAG_03056, SJAG_03149, ALG13, SJAG_04231, ALG14
Dolichol-phosphate-mannose synthase complex, and Synthesis of Dolichyl-phosphate: SJAG_00831, SJAG_00924, SJAG_02056, SJAG_05219, SJAG_02903, SJAG_04231
Glycosyl transferases group 1, and N-acetylglucosaminyldiphosphodolichol N-acetylglucosaminyltransferase activity: SJAG_00747, SJAG_02102, SJAG_03056, SJAG_03149, ALG13, ALG14
Alpha-glucosidase activity, and Calreticulin family: SJAG_02694, SJAG_02131, SJAG_03280, SJAG_03535, SJAG_04571
GPI anchor metabolic process: SJAG_00295, SJAG_00640, SJAG_00846, SJAG_01416, SJAG_01570, SJAG_01227, SJAG_02776, SJAG_05278, SJAG_02804, SJAG_02913, SJAG_02488, SJAG_02523, SJAG_03066, SJAG_03115, SJAG_03292, SJAG_03506, SJAG_03672, SJAG_03878, SJAG_04119, SJAG_04165, SJAG_05327, SJAG_04881, SJAG_04924, SJAG_04975, SJAG_05896
Glycosylphosphatidylinositol (GPI)-anchor biosynthesis: SJAG_00295, SJAG_00640, SJAG_00846, SJAG_01416, SJAG_01570, SJAG_02776, SJAG_05278, SJAG_02804, SJAG_02913, SJAG_02488, SJAG_02523, SJAG_03066, SJAG_03115, SJAG_03292, SJAG_03506, SJAG_03672, SJAG_04119, SJAG_04165, SJAG_05327, SJAG_04881
Caspase complex, and Mannose-ethanolamine phosphotransferase activity: SJAG_00846, SJAG_01570, SJAG_02776, SJAG_05278, SJAG_02488, SJAG_03292, SJAG_03506, SJAG_03672, SJAG_04165, SJAG_05327
Caspase complex: SJAG_00846, SJAG_02776, SJAG_05278, SJAG_03292, SJAG_03672
Phosphatidylinositol N-acetylglucosaminyltransferase activity, and Deacetylase activity: SJAG_01416, SJAG_02913, SJAG_03066, SJAG_04119, SJAG_04881
